sorbitol biosynthesis II

Organism: Glycine max
Source: SoyCyc table of 20230103 (computationally predicted pathway/genome database)

Steps:
1. keto-D-fructose + D-glucopyranose => D-glucono-1,5-lactone + D-sorbitol (EC 1.1.99.28; 1.1.99.28-RXN)
   enzyme: glucose-fructose oxidoreductase, encoded by Glyma.13G342800
2. D-glucono-1,5-lactone + H2O => H+ + D-gluconate (EC 3.1.1.17; GLUCONOLACT-RXN; spontaneous)
3. ATP + D-gluconate => H+ + D-gluconate 6-phosphate + ADP (EC 2.7.1.12; GLUCONOKIN-RXN)
   enzyme: D-gluconate kinase, encoded by Glyma.08G289700, Glyma.08G289900, Glyma.18G134600, Glyma.18G134800

Genes (5): Glyma.13G342800, Glyma.08G289700, Glyma.08G289900, Glyma.18G134600, Glyma.18G134800

Identifier: PWY-5530
Pathway class: Sorbitol Biosynthesis
Evidence in the reference record: computational

Summary (from the reference record of this pathway):
Summary from MetaCyc:

Sorbitol (D-glucitol) is a polyol found in many fruits (see D-sorbitol biosynthesis I). It is used commercially as a sweetener, humectant, texturizer, softener, and is a precursor of other products of commercial interest including vitamin C (see L-ascorbate biosynthesis III). It is produced by mainly chemical methods. The Gram-negative, fermentative, α-proteobacterium Zymomonas mobilis has been shown to biosynthesize sorbitol and gluconolactone from glucose and fructose in a one-step enzymatic reaction catalyzed by a unique enzyme, glucose-fructose oxidoreductase. This reaction has potential for the biotechnological production of sorbitol. Reviewed in and [PMID 15304760].

This reaction takes place in the periplasm. Periplasmic glucose and fructose are derived from sucrose in the environment via extracellular levan sucrase (LevU) and sucrase (invertase, InvB) secreted by this organism. Glucose and fructose enter the cell by a facilitated diffusion system. These extracellular enzymes allow Z. mobilis to utilize sucorse from sugar-rich plant saps, or honey as an energy source [PMID 10333527]. Reviewed in and [PMID 15304760].

Glucono-δ-lactone in the periplasm is converted to gluconate by a lactonase. Sorbitol and gluconate are transported into the cytosol via sorbitol and gluconate carriers. Sorbitol is not metabolized further. It accumulates in the cytosol and may serve as an osmoprotectant when the organism grows in environments of high external osmolarity created by high concentrations of sugars, such as in saps from dessicated plants (in [PMID 8002594] and reviewed in ). Gluconate is converted to 6-phosphogluconate, which enters the Entner-Doudoroff pathway, as shown by the pathway link. Pyruvate produced by this pathway, or by subsequent glycolytic reactions (see the pathway link in Entner-Doudoroff shunt) is fermented anaerobically to mainly ethanol and carbon dioxide (see pyruvate fermentation to ethanol II). Reviewed in and [PMID 15304760]. 

Glucose and fructose can also directly enter the cytosol via facilitators and are fermented anaerobically to mainly ethanol and carbon dioxide. Aerobically, acetaldehyde and acetate are also produced. Zymomonas mobilis is a source of biotechnologically produced ethanol (in [PMID 9805385]). Reviewed in and [PMID 15304760].
